Organism: Manihot esculenta
Source: MapMan bin assignment (MapMan store resource 540)

Genes assigned to this bin (2):
- LOC110616037 (proteasome subunit beta type-1)
- LOC110616043 (proteasome subunit beta type-1)

MapMan bin: Protein homeostasis > ubiquitin-proteasome system > 26S proteasome > 20S core particle > beta-type components > component beta type-6
Identifier: 19.2.5.1.2.6
Parent bin: Protein homeostasis > ubiquitin-proteasome system > 26S proteasome > 20S core particle > beta-type components
